Pentose phosphate pathway in Propionibacterium namnetense NTS 31307302
Subsystem of AGORA2 Propionibacterium namnetense NTS 31307302, a genome-scale metabolic model of Propionibacterium namnetense NTS 31307302, version 2.01. It holds 19 reactions and 19 genes.
Reactions are grouped by the subsystem they have in other AGORA2 strains.

1. Deoxyribokinase, EC 2.7.1.15
   ATP + 2-deoxy-D-ribose → 2-deoxy-D-ribose 5-phosphate(2-) + ADP + H+  (cytoplasm)
   Genes: A5483_RS05935 or A5483_RS00415
   Rhea 30874; KEGG R02750; MetaNetX MNXR97781

2. 2-Deoxy-D-ribose-5-phosphate acetaldehyde-lyase, EC 4.1.2.4
   2-deoxy-D-ribose 5-phosphate(2-) ⇌ Acetaldehyde + Glyceraldehyde 3-phosphate  (cytoplasm)
   Genes: A5483_RS09755
   MetaNetX MNXR50871

3. 2-dehydro-3-deoxy-D-gluconate-6-phosphate, EC 4.1.2.14
   2-Dehydro-3-deoxy-D-gluconate 6-phosphate ⇌ Glyceraldehyde 3-phosphate + Pyruvate  (cytoplasm)
   Genes: (A5483_RS10090 or A5483_RS02065) and (A5483_RS02065 or A5483_RS10090)
   MetaNetX MNXR55318

4. Transketolase, EC 2.2.1.1
   alpha-D-Ribose 5-phosphate + D-xylulose 5-phosphate(2-) ⇌ Glyceraldehyde 3-phosphate + Sedoheptulose 7-phosphate  (cytoplasm)
   Genes: A5483_RS00205
   MetaNetX MNXR104868

5. Transketolase, EC 2.2.1.1
   D-Erythrose 4-phosphate + D-xylulose 5-phosphate(2-) ⇌ D-Fructose 6-phosphate + Glyceraldehyde 3-phosphate  (cytoplasm)
   Genes: A5483_RS00205
   KEGG R01830; MetaNetX MNXR104869

6. ATPSedoheptulose 7-phosphate 1-phosphotransferase, EC 2.7.1.11
   ATP + Sedoheptulose 7-phosphate → ADP + H+ + Sedoheptulose 1,7-bisphosphate  (cytoplasm)
   Genes: A5483_RS00665
   MetaNetX MNXR4174

7. Sedoheptulose 1,7-bisphosphate D-glyceraldehyde-3-phosphate-lyase, EC 4.1.2.13
   Sedoheptulose 1,7-bisphosphate ⇌ Dihydroxyacetone phosphate + D-Erythrose 4-phosphate  (cytoplasm)
   Genes: A5483_RS09585 or A5483_RS09655
   MetaNetX MNXR2186

8. beta-D-Glucose-6-phosphateNADP+ 1-oxoreductase, EC 1.1.1.49
   beta-D-glucose 6-phosphate + NADP+ ⇌ 6-phospho-D-glucono-1,5-lactone + H+ + NADPH  (cytoplasm)
   Genes: A5483_RS07500
   MetaNetX MNXR2456

9. 6-Phosphogluconolactonase, EC 3.1.1.31
   6-phospho-D-glucono-1,5-lactone + H2O → 6-Phospho-D-gluconate + H+  (cytoplasm)
   Genes: A5483_RS07510
   Rhea 12559; KEGG R02035; MetaNetX MNXR102539

10. Phosphogluconate Dehydrogenase, EC 1.1.1.351, 1.1.1.44
   6-Phospho-D-gluconate + NADP+ → CO2 + NADPH + D-ribulose 5-phosphate(2-)  (cytoplasm)
   Genes: A5483_RS07670
   Rhea 10119; KEGG R01528; MetaNetX MNXR100389

11. Ribulose 5-Phosphate 3-Epimerase, EC 5.1.3.1
   D-ribulose 5-phosphate(2-) ⇌ D-xylulose 5-phosphate(2-)  (cytoplasm)
   Genes: A5483_RS05825
   KEGG R01529; MetaNetX MNXR104083

12. Ribose-5-Phosphate Isomerase, EC 5.3.1.6
   alpha-D-Ribose 5-phosphate ⇌ D-ribulose 5-phosphate(2-)  (cytoplasm)
   Genes: A5483_RS07645 or A5483_RS00235
   MetaNetX MNXR104084

13. phosphogluconate dehydrogenase, NAD-dependent
   6-Phospho-D-gluconate + NAD+ → CO2 + NADH + D-ribulose 5-phosphate(2-)  (cytoplasm)
   Genes: A5483_RS07670
   MetaNetX MNXR22552

14. glucose 6-phosphate dehydrogenase
   D-Glucose 6-phosphate + NADP+ → 6-phospho-D-glucono-1,5-lactone + H+ + NADPH  (cytoplasm)
   Genes: A5483_RS07500

15. gluconokinase, EC 2.7.1.12
   ATP + D-gluconate → 6-Phospho-D-gluconate + ADP + H+  (cytoplasm)
   Genes: A5483_RS03805
   Rhea 19436; KEGG R01737; MetaNetX MNXR100390

16. Ribokinase, EC 2.7.1.15
   ATP + D-ribose → ADP + H+ + alpha-D-Ribose 5-phosphate  (cytoplasm)
   Genes: A5483_RS05935 or A5483_RS00415
   MetaNetX MNXR103431

17. Phosphoribosylpyrophosphate Synthetase, EC 2.7.6.1
   ATP + alpha-D-Ribose 5-phosphate ⇌ AMP + H+ + 5-Phospho-alpha-D-ribose 1-diphosphate  (cytoplasm)
   Genes: A5483_RS02700
   MetaNetX MNXR103215

18. D-Ribulokinase, EC 2.7.1.47
   ATP + D-ribulose → ADP + H+ + D-ribulose 5-phosphate(2-)  (cytoplasm)
   Genes: A5483_RS00210 or A5483_RS00220

19. L-ribulokinase (L-ribulose), EC 2.7.1.16
   ATP + L-Ribulose → ADP + H+ + L-Ribulose 5-phosphate  (cytoplasm)
   Genes: A5483_RS00210 or A5483_RS00220
   MetaNetX MNXR5448